EMBL GEMs Lactobacillus acetotolerans NBRC 13120: Cell Envelope Biosynthesis
Organism: Lactobacillus acetotolerans NBRC 13120
107 reactions and 30 genes.
The model file names no subsystems; reactions are grouped by the subsystem or pathway that their identifiers have in BiGG, VMH, KEGG or MetaCyc, so a group may be only a fragment of its pathway.

- Acetoacetyl-ACP + H+ + NADPH ⇌ (3R)-3-Hydroxyacyl-[acyl-carrier protein] + NADP+ in the cytosol. 3-oxoacyl-[acyl-carrier-protein] reductase (n-C4:0) (EC 1.1.1.100), encoded by LA749_RS05970 or WP_060459329.1 or WP_060459849.1.
- (3R)-3-Hydroxyacyl-[acyl-carrier protein] → But-2-enoyl-[acyl-carrier protein] + H2O in the cytosol. 3-hydroxyacyl-[acyl-carrier-protein] dehydratase (n-C4:0) (EC 4.2.1.58), encoded by WP_060459326.1.
- But-2-enoyl-[acyl-carrier protein] + H+ + NADH → Butyryl-ACP (n-C4:0ACP) + NAD+ in the cytosol. Enoyl-[acyl-carrier-protein] reductase (NADH) (n-C4:0) (EC 2.3.1.-), encoded by WP_060459156.1 or WP_060459332.1.
- Butyryl-ACP (n-C4:0ACP) + H+ + Malonyl-[acyl-carrier protein] → 3-Oxohexanoyl-[acyl-carrier protein] + Acyl carrier protein + CO2 in the cytosol. 3-oxoacyl-[acyl-carrier-protein] synthase (n-C6:0) (EC 2.3.1.86), encoded by fabF or LA749_RS03265.
- 3-Oxohexanoyl-[acyl-carrier protein] + H+ + NADPH ⇌ (R)-3-Hydroxyhexanoyl-[acyl-carrier protein] + NADP+ in the cytosol. 3-oxoacyl-[acyl-carrier-protein] reductase (n-C6:0) (EC 2.3.1.86), encoded by LA749_RS05970 or WP_060459329.1 or WP_060459849.1.
- (R)-3-Hydroxyhexanoyl-[acyl-carrier protein] → H2O + Trans-Hex-2-enoyl-[acyl-carrier protein] in the cytosol. 3-hydroxyacyl-[acyl-carrier-protein] dehydratase (n-C6:0) (EC 4.2.1.59), encoded by WP_060459326.1.
- H+ + NADH + Trans-Hex-2-enoyl-[acyl-carrier protein] → Hexanoyl-ACP (n-C6:0ACP) + NAD+ in the cytosol. Enoyl-[acyl-carrier-protein] reductase (NADH) (n-C6:0) (EC 2.3.1.-), encoded by WP_060459156.1 or WP_060459332.1.
- H+ + Hexanoyl-ACP (n-C6:0ACP) + Malonyl-[acyl-carrier protein] → 3-Oxooctanoyl-[acyl-carrier protein] + Acyl carrier protein + CO2 in the cytosol. 3-oxoacyl-[acyl-carrier-protein] synthase (n-C8:0) (EC 2.3.1.86), encoded by fabF or LA749_RS03265.
- 3-Oxooctanoyl-[acyl-carrier protein] + H+ + NADPH ⇌ (R)-3-Hydroxyoctanoyl-[acyl-carrier protein] + NADP+ in the cytosol. 3-oxoacyl-[acyl-carrier-protein] reductase (n-C8:0) (EC 2.3.1.86), encoded by LA749_RS05970 or WP_060459329.1 or WP_060459849.1.
- (R)-3-Hydroxyoctanoyl-[acyl-carrier protein] → H2O + Trans-Oct-2-enoyl-[acyl-carrier protein] in the cytosol. 3-hydroxyacyl-[acyl-carrier-protein] dehydratase (n-C8:0) (EC 4.2.1.59), encoded by WP_060459326.1.
- H+ + NADH + Trans-Oct-2-enoyl-[acyl-carrier protein] → NAD+ + Octanoyl-ACP (n-C8:0ACP) in the cytosol. Enoyl-[acyl-carrier-protein] reductase (NADH) (n-C8:0) (EC 2.3.1.-), encoded by WP_060459156.1 or WP_060459332.1.
- H+ + Malonyl-[acyl-carrier protein] + Octanoyl-ACP (n-C8:0ACP) → 3-Oxodecanoyl-[acyl-carrier protein] + Acyl carrier protein + CO2 in the cytosol. 3-oxoacyl-[acyl-carrier-protein] synthase (n-C10:0) (EC 2.3.1.86), encoded by fabF or LA749_RS03265.
- 3-Oxodecanoyl-[acyl-carrier protein] + H+ + NADPH ⇌ (R)-3-Hydroxydecanoyl-[acyl-carrier protein] + NADP+ in the cytosol. 3-oxoacyl-[acyl-carrier-protein] reductase (n-C10:0) (EC 2.3.1.86), encoded by LA749_RS05970 or WP_060459329.1 or WP_060459849.1.
- (R)-3-Hydroxydecanoyl-[acyl-carrier protein] → H2O + Trans-Dec-2-enoyl-[acyl-carrier protein] in the cytosol. 3-hydroxyacyl-[acyl-carrier-protein] dehydratase (n-C10:0) (EC 4.2.1.59), encoded by WP_060459326.1.
- H+ + NADH + Trans-Dec-2-enoyl-[acyl-carrier protein] → Decanoyl-ACP (n-C10:0ACP) + NAD+ in the cytosol. Enoyl-[acyl-carrier-protein] reductase (NADH) (n-C10:0) (EC 2.3.1.-), encoded by WP_060459156.1 or WP_060459332.1.
- Decanoyl-ACP (n-C10:0ACP) + H+ + Malonyl-[acyl-carrier protein] → 3-Oxododecanoyl-[acyl-carrier protein] + Acyl carrier protein + CO2 in the cytosol. 3-oxoacyl-[acyl-carrier-protein] synthase (n-C12:0) (EC 2.3.1.86), encoded by fabF or LA749_RS03265.
- 3-Oxododecanoyl-[acyl-carrier protein] + H+ + NADPH ⇌ (R)-3-Hydroxydodecanoyl-[acyl-carrier protein] + NADP+ in the cytosol. 3-oxoacyl-[acyl-carrier-protein] reductase (n-C12:0) (EC 2.3.1.86), encoded by LA749_RS05970 or WP_060459329.1 or WP_060459849.1.
- (R)-3-Hydroxydodecanoyl-[acyl-carrier protein] → H2O + Trans-Dodec-2-enoyl-[acyl-carrier protein] in the cytosol. 3-hydroxyacyl-[acyl-carrier-protein] dehydratase (n-C12:0) (EC 4.2.1.59), encoded by WP_060459326.1.
- H+ + NADH + Trans-Dodec-2-enoyl-[acyl-carrier protein] → Dodecanoyl-ACP (n-C12:0ACP) + NAD+ in the cytosol. Enoyl-[acyl-carrier-protein] reductase (NADH) (n-C12:0) (EC 2.3.1.-), encoded by WP_060459156.1 or WP_060459332.1.
- Dodecanoyl-ACP (n-C12:0ACP) + H+ + Malonyl-[acyl-carrier protein] → 3-Oxotetradecanoyl-[acyl-carrier protein] + Acyl carrier protein + CO2 in the cytosol. 3-oxoacyl-[acyl-carrier-protein] synthase (n-C14:0) (EC 2.3.1.86), encoded by fabF or LA749_RS03265.
- 3-Oxotetradecanoyl-[acyl-carrier protein] + H+ + NADPH ⇌ (R)-3-Hydroxytetradecanoyl-[acyl-carrier protein] + NADP+ in the cytosol. 3-oxoacyl-[acyl-carrier-protein] reductase (n-C14:0) (EC 2.3.1.86), encoded by LA749_RS05970 or WP_060459329.1 or WP_060459849.1.
- (R)-3-Hydroxytetradecanoyl-[acyl-carrier protein] → H2O + Trans-Tetradec-2-enoyl-[acyl-carrier protein] in the cytosol. 3-hydroxyacyl-[acyl-carrier-protein] dehydratase (n-C14:0) (EC 4.2.1.59), encoded by WP_060459326.1.
- H+ + NADH + Trans-Tetradec-2-enoyl-[acyl-carrier protein] → Myristoyl-ACP (n-C14:0ACP) + NAD+ in the cytosol. Enoyl-[acyl-carrier-protein] reductase (NADH) (n-C14:0) (EC 2.3.1.-), encoded by WP_060459156.1 or WP_060459332.1.
- H+ + Malonyl-[acyl-carrier protein] + Myristoyl-ACP (n-C14:0ACP) → 3-Oxohexadecanoyl-[acyl-carrier protein] + Acyl carrier protein + CO2 in the cytosol. 3-oxoacyl-[acyl-carrier-protein] synthase (n-C16:0) (EC 2.3.1.86), encoded by fabF or LA749_RS03265.
- 3-Oxohexadecanoyl-[acyl-carrier protein] + H+ + NADPH ⇌ R-3-hydroxypalmitoyl-[acyl-carrier protein] + NADP+ in the cytosol. 3-oxoacyl-[acyl-carrier-protein] reductase (n-C16:0) (EC 2.3.1.86), encoded by LA749_RS05970 or WP_060459329.1 or WP_060459849.1.
- R-3-hydroxypalmitoyl-[acyl-carrier protein] → H2O + Trans-Hexadec-2-enoyl-[acyl-carrier protein] in the cytosol. 3-hydroxyacyl-[acyl-carrier-protein] dehydratase (n-C16:0) (EC 4.2.1.59), encoded by WP_060459326.1.
- H+ + NADH + Trans-Hexadec-2-enoyl-[acyl-carrier protein] → NAD+ + Palmitoyl-ACP (n-C16:0ACP) in the cytosol. Enoyl-[acyl-carrier-protein] reductase (NADH) (n-C16:0) (EC 1.3.1.9), encoded by WP_060459156.1 or WP_060459332.1.
- H+ + Malonyl-[acyl-carrier protein] + Palmitoyl-ACP (n-C16:0ACP) → 3-Oxooctadecanoyl-[acyl-carrier protein] + Acyl carrier protein + CO2 in the cytosol. 3-oxoacyl-[acyl-carrier-protein] synthase (n-C18:0) (EC 2.3.1.41), encoded by fabF or LA749_RS03265.
- 3-Oxooctadecanoyl-[acyl-carrier protein] + H+ + NADPH ⇌ (R)-3-Hydroxyoctadecanoyl-[acyl-carrier protein] + NADP+ in the cytosol. 3-oxoacyl-[acyl-carrier-protein] reductase (n-C18:0) (EC 1.1.1.100), encoded by LA749_RS05970 or WP_060459329.1 or WP_060459849.1.
- (R)-3-Hydroxyoctadecanoyl-[acyl-carrier protein] → H2O + Trans-octadec-2-enoyl-[acyl-carrier protein] in the cytosol. 3-hydroxyacyl-[acyl-carrier-protein] dehydratase (n-C18:0) (EC 4.2.1.61), encoded by WP_060459326.1.
- H+ + NADH + Trans-octadec-2-enoyl-[acyl-carrier protein] → NAD+ + Octadecanoyl-ACP (n-C18:0ACP) in the cytosol. Enoyl-[acyl-carrier-protein] reductase (NADH) (n-C18:0) (EC 1.3.1.9), encoded by WP_060459156.1 or WP_060459332.1.
- H+ + NADPH + Trans-octadec-2-enoyl-[acyl-carrier protein] → NADP+ + Octadecanoyl-ACP (n-C18:0ACP) in the cytosol. Enoyl-[acyl-carrier-protein] reductase (NADPH) (n-C18:0) (EC 1.3.1.10), encoded by WP_060459332.1.
- Acyl carrier protein + ATP + Octanoate (n-C8:0) → AMP + Octanoyl-ACP (n-C8:0ACP) + Diphosphate in the cytosol. Acyl-[acyl-carrier-protein] synthetase  (n-C8:0) (EC 6.2.1.), no gene assigned.
- H+ + NADPH + Trans-Hexadec-2-enoyl-[acyl-carrier protein] → NADP+ + Palmitoyl-ACP (n-C16:0ACP) in the cytosol. Enoyl-[acyl-carrier-protein] reductase (NADPH) (n-C16:0) (EC 1.3.1.10), encoded by WP_060459332.1.
- H+ + NADPH + Trans-Tetradec-2-enoyl-[acyl-carrier protein] → Myristoyl-ACP (n-C14:0ACP) + NADP+ in the cytosol. Enoyl-[acyl-carrier-protein] reductase (NADPH) (n-C14:0) (EC 2.3.1.86), encoded by WP_060459332.1.
- H+ + NADPH + Trans-Dodec-2-enoyl-[acyl-carrier protein] → Dodecanoyl-ACP (n-C12:0ACP) + NADP+ in the cytosol. Enoyl-[acyl-carrier-protein] reductase (NADPH) (n-C12:0) (EC 2.3.1.86), encoded by WP_060459332.1.
- H+ + NADPH + Trans-Dec-2-enoyl-[acyl-carrier protein] → Decanoyl-ACP (n-C10:0ACP) + NADP+ in the cytosol. Enoyl-[acyl-carrier-protein] reductase (NADPH) (n-C10:0) (EC 2.3.1.86), encoded by WP_060459332.1.
- Trans-Dec-2-enoyl-[acyl-carrier protein] ⇌ Cis-dec-3-enoyl-[acyl-carrier protein] (n-C10:1) in the cytosol. Trans-2-decenoyl-ACP isomerase, no gene assigned.
- Cis-dec-3-enoyl-[acyl-carrier protein] (n-C10:1) + H+ + Malonyl-[acyl-carrier protein] → 3-oxo-cis-dodec-5-enoyl-[acyl-carrier protein] + Acyl carrier protein + CO2 in the cytosol. 3-oxoacyl-[acyl-carrier-protein] synthase (n-C12:1) (EC 2.3.1.41), encoded by fabF or LA749_RS03265.
- 3-oxo-cis-dodec-5-enoyl-[acyl-carrier protein] + H+ + NADPH → (R)-3-hydroxy-cis-dodec-5-enoyl-[acyl-carrier protein] + NADP+ in the cytosol. 3-oxoacyl-[acyl-carrier-protein] reductase (n-C12:1) (EC 1.1.1.100), encoded by LA749_RS05970 or WP_060459329.1 or WP_060459849.1.
- (R)-3-hydroxy-cis-dodec-5-enoyl-[acyl-carrier protein] → H2O + Trans-3-cis-5-dodecenoyl-[acyl-carrier protein] in the cytosol. 3-hydroxyacyl-[acyl-carrier-protein] dehydratase (n-C12:1) (EC 4.2.1.61), encoded by WP_060459326.1.
- H+ + NADH + Trans-3-cis-5-dodecenoyl-[acyl-carrier protein] → Cis-dodec-5-enoyl-[acyl-carrier protein] (n-C12:1) + NAD+ in the cytosol. Enoyl-[acyl-carrier-protein] reductase (NADH) (n-C12:1) (EC 1.3.1.9), encoded by WP_060459156.1 or WP_060459332.1.
- Cis-dodec-5-enoyl-[acyl-carrier protein] (n-C12:1) + H+ + Malonyl-[acyl-carrier protein] → 3-oxo-cis-myristol-7-eoyl-[acyl-carrier protein] + Acyl carrier protein + CO2 in the cytosol. 3-oxoacyl-[acyl-carrier-protein] synthase (n-C14:1) (EC 2.3.1.41), encoded by fabF or LA749_RS03265.
- 3-oxo-cis-myristol-7-eoyl-[acyl-carrier protein] + H+ + NADPH → (R)-3-hydroxy-cis-myristol-7-eoyl-[acyl-carrier protein] + NADP+ in the cytosol. 3-oxoacyl-[acyl-carrier-protein] reductase (n-C14:1) (EC 1.1.1.100), encoded by LA749_RS05970 or WP_060459329.1 or WP_060459849.1.
- (R)-3-hydroxy-cis-myristol-7-eoyl-[acyl-carrier protein] → H2O + Trans-3-cis-7-myristoleoyl-[acyl-carrier protein] in the cytosol. 3-hydroxyacyl-[acyl-carrier-protein] dehydratase (n-C14:1) (EC 4.2.1.61), encoded by WP_060459326.1.
- H+ + NADH + Trans-3-cis-7-myristoleoyl-[acyl-carrier protein] → NAD+ + Cis-tetradec-7-enoyl-[acyl-carrier protein] (n-C14:1) in the cytosol. Enoyl-[acyl-carrier-protein] reductase (NADH) (n-C14:1) (EC 1.3.1.9), encoded by WP_060459156.1 or WP_060459332.1.
- H+ + Malonyl-[acyl-carrier protein] + Cis-tetradec-7-enoyl-[acyl-carrier protein] (n-C14:1) → 3-oxo-cis-palm-9-eoyl-[acyl-carrier protein] + Acyl carrier protein + CO2 in the cytosol. 3-oxoacyl-[acyl-carrier-protein] synthase (n-C16:1) (EC 2.3.1.41), encoded by fabF or LA749_RS03265.
- 3-oxo-cis-palm-9-eoyl-[acyl-carrier protein] + H+ + NADPH → (R)-3-hydroxy-cis-palm-9-eoyl-[acyl-carrier protein] + NADP+ in the cytosol. 3-oxoacyl-[acyl-carrier-protein] reductase (n-C16:1) (EC 1.1.1.100), encoded by LA749_RS05970 or WP_060459329.1 or WP_060459849.1.
- (R)-3-hydroxy-cis-palm-9-eoyl-[acyl-carrier protein] → H2O + Trans-3-cis-9-palmitoleoyl-[acyl-carrier protein] in the cytosol. 3-hydroxyacyl-[acyl-carrier-protein] dehydratase (n-C16:1) (EC 4.2.1.61), encoded by WP_060459326.1.
- H+ + NADH + Trans-3-cis-9-palmitoleoyl-[acyl-carrier protein] → Cis-hexadec-9-enoyl-[acyl-carrier protein] (n-C16:1) + NAD+ in the cytosol. Enoyl-[acyl-carrier-protein] reductase (NADH) (n-C16:1) (EC 1.3.1.9), encoded by WP_060459156.1 or WP_060459332.1.
- H+ + Cis-hexadec-9-enoyl-[acyl-carrier protein] (n-C16:1) + Malonyl-[acyl-carrier protein] → 3-oxo-cis-vacc-11-enoyl-[acyl-carrier protein] + Acyl carrier protein + CO2 in the cytosol. 3-oxoacyl-[acyl-carrier-protein] synthase (n-C18:1) (EC 2.3.1.179), encoded by fabF or LA749_RS03265.
- 3-oxo-cis-vacc-11-enoyl-[acyl-carrier protein] + H+ + NADPH → (R)-3-hydroxy-cis-vacc-11-enoyl-[acyl-carrier protein] + NADP+ in the cytosol. 3-oxoacyl-[acyl-carrier-protein] reductase (n-C18:1) (EC 1.1.1.100), encoded by LA749_RS05970 or WP_060459329.1 or WP_060459849.1.
- (R)-3-hydroxy-cis-vacc-11-enoyl-[acyl-carrier protein] → H2O + Trans-3-cis-11-vacceoyl-[acyl-carrier protein] in the cytosol. 3-hydroxyacyl-[acyl-carrier-protein] dehydratase (n-C18:1) (EC 4.2.1.61), encoded by WP_060459326.1.
- H+ + NADH + Trans-3-cis-11-vacceoyl-[acyl-carrier protein] → NAD+ + Cis-octadec-11-enoyl-[acyl-carrier protein] (n-C18:1) in the cytosol. Enoyl-[acyl-carrier-protein] reductase (NADH) (n-C18:1) (EC 1.3.1.9), encoded by WP_060459156.1 or WP_060459332.1.
- H+ + NADPH + Trans-3-cis-11-vacceoyl-[acyl-carrier protein] → NADP+ + Cis-octadec-11-enoyl-[acyl-carrier protein] (n-C18:1) in the cytosol. Enoyl-[acyl-carrier-protein] reductase (NADPH) (n-C18:1) (EC 1.3.1.10), encoded by WP_060459332.1.
- H+ + NADPH + Trans-3-cis-9-palmitoleoyl-[acyl-carrier protein] → Cis-hexadec-9-enoyl-[acyl-carrier protein] (n-C16:1) + NADP+ in the cytosol. Enoyl-[acyl-carrier-protein] reductase (NADPH) (n-C16:1) (EC 1.3.1.10), encoded by WP_060459332.1.
- H2O + Cis-tetradec-7-enoyl-[acyl-carrier protein] (n-C14:1) → Acyl carrier protein + H+ + Tetradecenoate (n-C14:1) in the cytosol. Fatty-acyl-ACP hydrolase (EC 3.1.2.14), no gene assigned.
- H+ + NADPH + Trans-3-cis-7-myristoleoyl-[acyl-carrier protein] → NADP+ + Cis-tetradec-7-enoyl-[acyl-carrier protein] (n-C14:1) in the cytosol. Enoyl-[acyl-carrier-protein] reductase (NADPH) (n-C14:1) (EC 1.3.1.10), encoded by WP_060459332.1.
- H+ + NADPH + Trans-3-cis-5-dodecenoyl-[acyl-carrier protein] → Cis-dodec-5-enoyl-[acyl-carrier protein] (n-C12:1) + NADP+ in the cytosol. Enoyl-[acyl-carrier-protein] reductase (NADPH) (n-C12:1) (EC 1.3.1.10), encoded by WP_060459332.1.
- H+ + NADPH + Trans-Oct-2-enoyl-[acyl-carrier protein] → NADP+ + Octanoyl-ACP (n-C8:0ACP) in the cytosol. Enoyl-[acyl-carrier-protein] reductase (NADPH) (n-C8:0) (EC 2.3.1.86), encoded by WP_060459332.1.
- H+ + NADPH + Trans-Hex-2-enoyl-[acyl-carrier protein] → Hexanoyl-ACP (n-C6:0ACP) + NADP+ in the cytosol. Enoyl-[acyl-carrier-protein] reductase (NADPH) (n-C6:0) (EC 2.3.1.86), encoded by WP_060459332.1.
- But-2-enoyl-[acyl-carrier protein] + H+ + NADPH → Butyryl-ACP (n-C4:0ACP) + NADP+ in the cytosol. Enoyl-[acyl-carrier-protein] reductase (NADPH) (n-C4:0) (EC 2.3.1.86), encoded by WP_060459332.1.
- 2 D-Alanine + ATP ⇌ ADP + D-Alanyl-D-alanine + H+ + Phosphate in the cytosol. D-alanine-D-alanine ligase (reversible) (EC 6.3.2.4), encoded by WP_060459082.1.
- D-Alanyl-D-alanine + ATP + UDP-N-acetylmuramoyl-L-alanyl-D-gamma-glutamyl-meso-2,6-diaminopimelate → ADP + H+ + Phosphate + UDP-N-acetylmuramoyl-L-alanyl-D-glutamyl-meso-2,6-diaminopimeloyl-D-alanyl-D-alanine in the cytosol. UDP-N-acetylmuramoyl-L-alanyl-D-glutamyl-meso-2,6-diaminopimeloyl-D-alanyl-D-alanine synthetase (EC 6.3.2.10), encoded by WP_060459181.1.
- Undecaprenyl phosphate + UDP-N-acetylmuramoyl-L-alanyl-D-glutamyl-meso-2,6-diaminopimeloyl-D-alanyl-D-alanine → Undecaprenyl-diphospho-N-acetylmuramoyl-L-alanyl-D-glutamyl-meso-2,6-diaminopimeloyl-D-alanyl-D-alanine + UMP in the cytosol. Phospho-N-acetylmuramoyl-pentapeptide-transferase (meso-2,6-diaminopimelate) (EC 2.7.8.13), encoded by WP_060459544.1.
- UDP-N-acetyl-D-glucosamine + Undecaprenyl-diphospho-N-acetylmuramoyl-L-alanyl-D-glutamyl-meso-2,6-diaminopimeloyl-D-alanyl-D-alanine → H+ + Undecaprenyl-diphospho-N-acetylmuramoyl-(N-acetylglucosamine)-L-ala-D-glu-meso-2,6-diaminopimeloyl-D-ala-D-ala + UDP in the cytosol. UDP-N-acetylglucosamine-N-acetylmuramyl-(pentapeptide)pyrophosphoryl-undecaprenol N-acetylglucosamine transferase (EC 2.4.1.227), encoded by WP_060459543.1.
- Ethanolamine → Acetaldehyde + Ammonium in the cytosol. Ethanolamine ammonia-lyase (EC 4.3.1.7), no gene assigned.
- H2O + Tetradecanoyl-CoA (n-C14:0CoA) → CoA + H+ + Tetradecanoate (n-C14:0) in the cytosol. Fatty-acid-CoA thioesterase (tetradecanoate) (EC 3.1.2.2), no gene assigned.
- H2O + Octadecenoyl-CoA (n-C18:1CoA) → CoA + H+ + Octadecenoate (n-C18:1) in the cytosol. Fatty-acid-CoA thioesterase (octadecenoate), no gene assigned.
- H2O + Octanoyl-CoA (n-C8:0CoA) → CoA + H+ + Octanoate (n-C8:0) in the cytosol. Fatty-acid-CoA thioesterase (octanoate), no gene assigned.
- ATP [cytosol] + CoA [cytosol] + Dodecanoate (n-C12:0) [periplasm] + H+ [periplasm] → AMP [cytosol] + Dodecanoyl-CoA (n-C12:0CoA) [cytosol] + H+ [cytosol] + Diphosphate [cytosol]. Fatty-acid-CoA ligase (dodecanoate transport via vectoral Co-A coupling), no gene assigned.
- ATP [cytosol] + CoA [cytosol] + H+ [periplasm] + Tetradecenoate (n-C14:1) [periplasm] → AMP [cytosol] + H+ [cytosol] + Diphosphate [cytosol] + Tetradecenoyl-CoA (n-C14:1CoA) [cytosol]. Fatty-acid-CoA ligase (tetradecenoate transport via vectoral Co-A coupling), no gene assigned.
- ATP [cytosol] + CoA [cytosol] + H+ [periplasm] + Hexadecanoate (n-C16:0) [periplasm] → AMP [cytosol] + H+ [cytosol] + Palmitoyl-CoA (n-C16:0CoA) [cytosol] + Diphosphate [cytosol]. Fatty-acid-CoA ligase (hexadecanoate transport via vectoral Co-A coupling), no gene assigned.
- ATP [cytosol] + CoA [cytosol] + H+ [periplasm] + Hexadecenoate (n-C16:1) [periplasm] → AMP [cytosol] + H+ [cytosol] + Hexadecenoyl-CoA (n-C16:1CoA) [cytosol] + Diphosphate [cytosol]. Fatty-acid-CoA ligase (hexadecenoate transport via vectoral Co-A coupling), no gene assigned.
- H2O + Hexadecenoyl-CoA (n-C16:1CoA) → CoA + H+ + Hexadecenoate (n-C16:1) in the cytosol. Fatty-acid-CoA thioesterase (hexadecenoate), no gene assigned.
- Acetyl-CoA + D-Glucosamine 1-phosphate → N-Acetyl-D-glucosamine 1-phosphate + CoA + H+ in the cytosol. Glucosamine-1-phosphate N-acetyltransferase (EC 2.3.1.157), encoded by WP_060459136.1.
- N-Acetyl-D-glucosamine 1-phosphate + H+ + UTP → Diphosphate + UDP-N-acetyl-D-glucosamine in the cytosol. UDP-N-acetylglucosamine diphosphorylase (EC 2.7.7.23), encoded by WP_060459136.1.
- Phosphoenolpyruvate + UDP-N-acetyl-D-glucosamine → Phosphate + UDP-N-acetyl-3-O-(1-carboxyvinyl)-D-glucosamine in the cytosol. UDP-N-acetylglucosamine 1-carboxyvinyltransferase (EC 2.5.1.7), encoded by WP_060459170.1.
- H+ + NADPH + UDP-N-acetyl-3-O-(1-carboxyvinyl)-D-glucosamine → NADP+ + UDP-N-acetylmuramate in the cytosol. UDP-N-acetylenolpyruvoylglucosamine reductase (EC 1.3.1.98), encoded by WP_060459605.1.
- L-Alanine + ATP + UDP-N-acetylmuramate → ADP + H+ + Phosphate + UDP-N-acetylmuramoyl-L-alanine in the cytosol. UDP-N-acetylmuramoyl-L-alanine synthetase (EC 6.3.2.8), encoded by murC.
- ATP + D-Glutamate + UDP-N-acetylmuramoyl-L-alanine → ADP + H+ + Phosphate + UDP-N-acetylmuramoyl-L-alanyl-D-glutamate in the cytosol. UDP-N-acetylmuramoyl-L-alanyl-D-glutamate synthetase (EC 6.3.2.9), encoded by murD.
- Meso-2,6-Diaminoheptanedioate + ATP + UDP-N-acetylmuramoyl-L-alanyl-D-glutamate → ADP + H+ + Phosphate + UDP-N-acetylmuramoyl-L-alanyl-D-gamma-glutamyl-meso-2,6-diaminopimelate in the cytosol. UDP-N-acetylmuramoyl-L-alanyl-D-glutamyl-meso-2,6-diaminopimelate synthetase (EC 6.3.2.13), encoded by WP_060459569.1 or WP_060459770.1.
- CTP + D-Glucose 1-phosphate + H+ ⇌ Diphosphate + CDP-glucose in the cytosol. Alpha-D-glucose cytidylyltransferase (EC 2.7.7.33), no gene assigned.
- CDP-glucose → H2O + CDP-4-dehydro-6-deoxy-D-glucose in the cytosol. CDP glucose 4 6 dehydratase (EC 4.2.1.45), no gene assigned.
- H+ + NADH + CDP-4-dehydro-6-deoxy-D-glucose → H2O + NAD+ + CDP-4-dehydro-3-6-dideoxy-D-glucose in the cytosol. CDP 4 dehydro 6 deoxyglucose reductase, no gene assigned.
- H+ + NADH + CDP-4-dehydro-3-6-dideoxy-D-glucose → NAD+ + CDP-abequose in the cytosol. CDP abequose synthase, no gene assigned.
- CDP-abequose + Undecaprenyl diphosphate galactose-rhamnose-mannose → CDP + H+ + Undecaprenyl diphosphate galactose-rhamnose-mannose-abequose in the cytosol. Abequosyl transferase, no gene assigned.
- Acetyl-CoA + Undecaprenyl diphosphate galactose-rhamnose-mannose-abequose → CoA + Undecaprenyl diphosphate galactose-rhamnose-mannose-abequose-acetyl in the cytosol. O-antigen Acetyl-Transferase, no gene assigned.
- DTTP + D-Glucose 1-phosphate + H+ → DTDPglucose + Diphosphate in the cytosol. Glucose-1-phosphate thymidylyltransferase (EC 2.7.7.24), encoded by WP_060459019.1.
- DTDPglucose → DTDP-4-dehydro-6-deoxy-D-glucose + H2O in the cytosol. DTDPglucose 4,6-dehydratase (EC 4.2.1.46), encoded by WP_060459018.1.
- DTDP-4-dehydro-6-deoxy-D-glucose → DTDP-4-dehydro-6-deoxy-L-mannose in the cytosol. DTDP-4-dehydrorhamnose 3,5-epimerase (EC 5.1.3.13), encoded by WP_060459020.1.
- DTDP-4-dehydro-6-deoxy-L-mannose + H+ + NADPH → DTDP-L-rhamnose + NADP+ in the cytosol. DTDP-4-dehydrorhamnose reductase (EC 1.1.1.133), encoded by WP_060459021.1.
- DTDP-L-rhamnose + Undecaprenyl diphosphate galactose → DTDP + H+ + Undecaprenyl diphosphate galactose-rhamnose in the cytosol. Rhamnosyl transferase, no gene assigned.
- GDP-D-mannose + Undecaprenyl diphosphate galactose-rhamnose → GDP + H+ + Undecaprenyl diphosphate galactose-rhamnose-mannose in the cytosol. Mannosyl transferase, no gene assigned.
- D-Glucose 1-phosphate + H+ + UTP → Diphosphate + UDPglucose in the cytosol. UTP-glucose-1-phosphate uridylyltransferase (irreversible) (EC 2.7.7.9), encoded by galU.
- D-Fructose 6-phosphate + L-Glutamine → D-Glucosamine 6-phosphate + L-Glutamate in the cytosol. Glutamine-fructose-6-phosphate transaminase (EC 2.6.1.16), encoded by WP_060459602.1.
- D-Glucosamine 1-phosphate ⇌ D-Glucosamine 6-phosphate in the cytosol. Phosphoglucosamine mutase (EC 5.4.2.10), encoded by WP_060459603.1.
- D-Glutamate ⇌ L-Glutamate in the cytosol. Glutamate racemase (EC 5.1.1.3), encoded by murI.
- GDP + H+ + D-Mannose 1-phosphate → GDP-D-mannose + Phosphate in the cytosol. Mannose-1-phosphate guanylyltransferase (GDP) (EC 2.7.7.22), no gene assigned.
- 2 Undecaprenyl-diphospho-N-acetylmuramoyl-(N-acetylglucosamine)-L-ala-D-glu-meso-2,6-diaminopimeloyl-D-ala-D-ala → 2 H+ + Two linked disacharide pentapeptide murein units (uncrosslinked, middle of chain) + 2 Undecaprenyl diphosphate in the extracellular space. Murein polymerizing transglycosylase, encoded by LA749_RS02850.
- Two linked disacharide pentapeptide murein units (uncrosslinked, middle of chain) → D-Alanine + Two disacharide linked murein units, pentapeptide crosslinked tetrapeptide (A2pm->D-ala) (middle of chain) in the extracellular space. Murein crosslinking transpeptidase 1A:(A2pm->D-ala) (periplasm), encoded by LA749_RS02850.
- Two linked disacharide pentapeptide murein units (uncrosslinked, middle of chain) → D-Alanyl-D-alanine + Two disacharide linked murein units, pentapeptide corsslinked tripeptide (A2pm->A2pm) (middle of chain) in the extracellular space. Murein crosslinking transpeptidase 1B:(A2pm->A2pm) (periplasm), encoded by LA749_RS02850.
- Two linked disacharide pentapeptide murein units (uncrosslinked, middle of chain) + Undecaprenyl-diphospho-N-acetylmuramoyl-(N-acetylglucosamine)-L-ala-D-glu-meso-2,6-diaminopimeloyl-D-ala-D-ala → H+ + Three linked disacharide pentapeptide murein units (uncrosslinked, middle of chain) + Undecaprenyl diphosphate in the extracellular space. Murein polymerizing transglycosylase 2 (three linked units), encoded by LA749_RS02850.
- Three linked disacharide pentapeptide murein units (uncrosslinked, middle of chain) → 2 D-Alanine + Three disacharide linked murein units (pentapeptide crosslinked tetrapeptide (A2pm->D-ala) tetrapeptide corsslinked tetrapeptide (A2pm->D-ala)) (middle of chain) in the extracellular space. Murein crosslinking transpeptidase 1A:(A2pm->D-ala) (periplasm), encoded by LA749_RS02850.
- H2O + Undecaprenyl diphosphate → H+ + Phosphate + Undecaprenyl phosphate in the extracellular space. Undecaprenyl-diphosphatase (periplasm), encoded by WP_060459642.1.
- H2O + Undecaprenyl diphosphate → H+ + Phosphate + Undecaprenyl phosphate in the cytosol. Undecaprenyl-diphosphatase, encoded by LA749_RS03835 or WP_060459642.1.
- 2 H+ + Undecaprenyl phosphate + UDPgalactose → UMP + Undecaprenyl diphosphate galactose in the cytosol. Undecaprenol-phosphate galactosephosphotransferase, no gene assigned.